Glutamate metabolism in Rhodanobacter fulvus Jip2
Subsystem of EMBL GEMs Rhodanobacter fulvus Jip2, a genome-scale metabolic model of Rhodanobacter fulvus Jip2. It holds 6 reactions and 7 genes.
The model file names no subsystems; reactions are grouped by the subsystem or pathway that their identifiers have in BiGG, VMH, KEGG or MetaCyc, so a group may be only a fragment of its pathway.

reaction | equation | compartment | EC | gene rule | PMID
GLNS: Glutamine synthetase | ATP + L-Glutamate + Ammonium → ADP + L-Glutamine + H+ + Phosphate | cytosol | 6.3.1.2 | WP_007081444.1 | -
GLUN: Glutaminase | L-Glutamine + H2O → L-Glutamate + Ammonium | cytosol | 6.3.5.5 | WP_007082990.1 | -
GLUDC: Glutamate Decarboxylase | L-Glutamate + H+ → 4-Aminobutanoate + CO2 | cytosol | 4.1.1.15 | WP_040671146.1 | -
GLUDxi: Glutamate dehydrogenase  NAD | L-Glutamate + H2O + Nicotinamide adenine dinucleotide → 2-Oxoglutarate + H+ + Nicotinamide adenine dinucleotide - reduced + Ammonium | cytosol | 1.4.1.4 | WP_007079800.1 | -
GLUDy: Glutamate dehydrogenase (NADP) | L-Glutamate + H2O + Nicotinamide adenine dinucleotide phosphate ⇌ 2-Oxoglutarate + H+ + Nicotinamide adenine dinucleotide phosphate - reduced + Ammonium | cytosol | 1.4.1.4 | WP_007080141.1 | -
GLUSy: Glutamate synthase (NADPH) | 2-Oxoglutarate + L-Glutamine + H+ + Nicotinamide adenine dinucleotide phosphate - reduced → 2 L-Glutamate + Nicotinamide adenine dinucleotide phosphate | cytosol | 1.4.1.13 | WP_007082480.1 and WP_007082481.1 | -